# Caprolactam degradation - Aeromonas sp. 2692-1
KEGG pathway aej00930
Organism: Aeromonas sp. 2692-1 (Prokaryotes > Bacteria > other Gammaproteobacteria > Aeromonas)
Genes are placed on KEGG's reference pathway by orthology. The organism may not use every step.
Class: Metabolism > Xenobiotics biodegradation and metabolism

Reactions
- 5-Carboxy-2-pentenoyl-CoA => (3S)-3-Hydroxyadipyl-CoA. 5-Carboxy-2-pentenoyl-CoA + H2O <=> (3S)-3-Hydroxyadipyl-CoA (R06942, EC 4.2.1.17). Catalysed by 3-hydroxyacyl-CoA dehydrogenase / enoyl-CoA hydratase / 3-hydroxybutyryl-CoA epimerase: fadJ (E5E97_16875); 3-hydroxyacyl-CoA dehydrogenase / enoyl-CoA hydratase / 3-hydroxybutyryl-CoA epimerase / enoyl-CoA isomerase: fadB (E5E97_04885).
- (3S)-3-Hydroxyadipyl-CoA => 3-Oxoadipyl-CoA. (3S)-3-Hydroxyadipyl-CoA + NAD+ <=> 3-Oxoadipyl-CoA + NADH + H+ (R06941, EC 1.1.1.35). Catalysed by 3-hydroxyacyl-CoA dehydrogenase / enoyl-CoA hydratase / 3-hydroxybutyryl-CoA epimerase: fadJ; 3-hydroxyacyl-CoA dehydrogenase / enoyl-CoA hydratase / 3-hydroxybutyryl-CoA epimerase / enoyl-CoA isomerase: fadB.
